EMBL GEMs Bacillus badius SGD V 25: NAD Metabolism
Organism: Bacillus badius SGD V 25
4 reactions and 3 genes.
The model file names no subsystems; reactions are grouped by the subsystem or pathway that their identifiers have in BiGG, VMH, KEGG or MetaCyc, so a group may be only a fragment of its pathway.

reaction | equation | compartment | EC | gene rule | PMID
NMNHYD: Nicotinamide ribonucleotide phosphohydrolase | H2O + NMN -> Phosphate + N Ribosylnicotinamide C11H15N2O5 | cytosol | 3.1.3.5 | B1A98_RS15895 | -
PNP: Purine nucleoside phosphorylase | Phosphate + N Ribosylnicotinamide C11H15N2O5 <-> H+ + Nicotinamide + Alpha-D-Ribose 1-phosphate | cytosol | 2.4.2.1 | B1A98_RS04440 or deoD | -
NP1: Nucleotide phosphatase | H+ + Nicotinate + Alpha-D-Ribose 1-phosphate -> Phosphate + Nicotinate D-ribonucleoside | cytosol | 2.4.2.1 | - | -
NICRNS: Nicotinate D-ribonucleotide synthase (ATP) | ATP + Nicotinate D-ribonucleoside -> ADP + H+ + Nicotinate D-ribonucleotide | cytosol | 2.7.1.173 | B1A98_RS15895 | -

Genes: B1A98_RS15895, B1A98_RS04440, deoD